AGORA2 Aerococcus viridans LL1: Aminosugar metabolism
Organism: Aerococcus viridans LL1
13 reactions and 19 genes.

reaction | equation | compartment | EC | gene rule | PMID
N-Acetylneuraminate 9-Phosphate Pyruvate-Lyase (Pyruvate-Phosphorylating) | N-acetyl-D-mannosamine 6-phosphate(2-) + H2O + Phosphoenolpyruvate => N-Acetylneuraminate 9-phosphate + phosphate | cytosol | 2.5.1.57 | WP_016897884.1 | -
N-Acetylglucosamine-6-Phosphate Deacetylase | N-acetyl-D-glucosamine 6-phosphate(2-) + H2O => Acetate + D-Glucosamine 6-phosphate | cytosol | 3.5.1.25 | Y15_RS0101735 or WP_016896663.1 | -
Glucosamine-6-Phosphate Deaminase | D-Glucosamine 6-phosphate + H2O => D-Fructose 6-phosphate + Ammonium | cytosol | 3.5.99.6 | WP_016897281.1 or Y15_RS0104955 | -
Glutamine-Fructose-6-Phosphate Transaminase | D-Fructose 6-phosphate + L-glutamine => D-Glucosamine 6-phosphate + L-glutamate | cytosol | 2.6.1.16 | 1175629.3.1024.peg | -
Hexosaminidase | N,N-diacetylchitobiose + H2O <=> 2 N-acetyl-D-glucosamine | cytosol | 3.2.1.52 | Y15_RS0105495 | -
UDPglucosamine 4-epimerase | UDP-glucosamine <=> UDP-galactosamine | cytosol | - | Y15_RS0101455 or Y15_RS0102315 or Y15_RS0108410 or WP_016896796.1 or WP_016896605.1 | -
UDP-N-Acetylglucosamine Diphosphorylase | N-Acetyl-D-glucosamine 1-phosphate + H+ + UTP => Diphosphate + UDP-N-acetyl-alpha-D-glucosamine(2-) | cytosol | 2.7.7.23 | 1175629.3.195_5_4.peg | -
UDP-N-acetylglucosamine 2-epimerase | UDP-N-acetyl-alpha-D-glucosamine(2-) <=> UDP-N-acetyl-D-mannosamine | cytosol | 5.1.3.14 | WP_016896798.1 or Y15_RS0102430 | -
beta-1,4-N-acetylmannosaminyltransferase | UDP-N-acetyl-D-mannosamine + Undecaprenyl diphospho N-acetyl-glucosamine <=> N-Acetyl-beta-D-mannosaminyl-1,4-N-acetyl-D- glucosaminyldiphosphoundecaprenol + H+ + UDP | cytosol | 2.4.1.187 | - | -
UDP-N-acetyl-D-glucosamine 2-epimerase (Hydrolysis) | H2O + UDP-N-acetyl-alpha-D-glucosamine(2-) <=> N-acetyl-D-mannosamine + H+ + UDP | cytosol | 3.2.1.183, 5.1.3.14, 5.1.3.7 | WP_016896798.1 or Y15_RS0102430 | -
N-acetylneuraminate synthase | N-acetyl-D-mannosamine + H2O + Phosphoenolpyruvate => N-acetylneuraminate + phosphate | cytosol | 2.5.1.56, 4.1.3.19 | WP_016897884.1 | -
UDP-N-Acetylglucosamine 4-Epimerase | UDP-N-acetyl-alpha-D-glucosamine(2-) <=> UDP-N-acetyl-D-galactosamine(2-) | cytosol | 5.1.3.7 | WP_016896796.1 or Y15_RS0108410 or WP_016896605.1 or Y15_RS0102315 or Y15_RS0101455 | -
UDP-N-acetylglucosamine 1-carboxyvinyltransferase (EC 2.5.1.7) | Phosphoenolpyruvate + UDP-N-acetyl-alpha-D-glucosamine(2-) <=> phosphate + UDP-N-acetyl-3-O-(1-carboxyvinyl)-D-glucosamine | cytosol | 2.5.1.7 | Y15_RS0103875 or Y15_RS0108090 or WP_016897839.1 or WP_016897077.1 | -